Organism: Arabidopsis thaliana
Source: MapMan bin assignment (PLAZA 5.0)

Genes assigned to this bin (2):
- ATCAD4 (GroES-like zinc-binding alcohol dehydrogenase family protein)
- CAD5 (cinnamyl alcohol dehydrogenase 5)

MapMan bin: Cell wall organisation > lignin > monolignol biosynthesis > cinnamyl-alcohol dehydrogenase
Identifier: 21.6.1.8
Parent bin: Cell wall organisation > lignin > monolignol biosynthesis
